Organism: Planococcus rifietoensis. Proteins placed by automatic annotation (unreviewed entries).

Sub-pathway: L-ornithine and urea from L-arginine
Step 1 of 1: arginase (EC 3.5.3.1). Genes: AUC31_09395 (A0A0U2YRI5)
  L-arginine + H2O = urea + L-ornithine [RHEA:20569]

Pathway: urea cycle (nitrogen metabolism) in Planococcus rifietoensis.
